Organism: Pseudogulbenkiania ferrooxidans 2002. Proteins placed by automatic annotation (unreviewed entries).

Member: gamma-glutamyltransferase (EC 2.3.2.2); glutathione gamma-glutamate hydrolase (EC 3.4.19.13). Genes: FuraDRAFT_2575 (B9Z5E0)
  an N-terminal (5-L-glutamyl)-[peptide] + an alpha-amino acid = 5-L-glutamyl amino acid + an N-terminal L-alpha-aminoacyl-[peptide] [RHEA:23904]
  an S-substituted glutathione + H2O = an S-substituted L-cysteinylglycine + L-glutamate [RHEA:59468]
  glutathione + H2O = L-cysteinylglycine + L-glutamate [RHEA:28807]

Pathway: glutathione metabolism (sulfur metabolism) in Pseudogulbenkiania ferrooxidans 2002.
